One subsystem of Path2Models BMID000000141759, a genome-scale metabolic model of Dictyostelium discoideum AX4: 9 reactions and 16 genes.
The model assigns no subsystems; reactions are grouped by the KEGG pathway of their KEGG reaction, so a group may be only a fragment of its pathway. Arrows are two-way because the pipeline did not curate directions.

1. R05916_c, EC 2.4.1.198
   UDP + MNXM9315 ⇌ UDP-N-acetyl-alpha-D-glucosamine(2-) + a 1-phosphatidyl-1D-myo-inositol  (intracellular)
   Genes: dpm2-1 [DDB_G0272588] or dpm2-2 [DDB_G0273981] or pigQ [DDB_G0279515] or DDB_G0272006 or pigH [DDB_G0277289] or pigC [DDB_G0286221] or pigA [DDB_G0283965]
   KEGG R05916

2. MNXR16366_i, EC 3.5.1.89
   H2O + MNXM9315 ⇌ acetate + MNXM7902  (intracellular)
   Genes: pigL [DDB_G0293136]
   KEGG R05917

3. glycoprotein-phosphatidylinositol phosphatidohydrolase, EC 3.1.4.50
   H2O + MNXM7902 ⇌ a 1,2-diacylglycerol-3-phosphate + 6-(alpha-D-glucosazaniumyl)-1D-myo-inositol  (intracellular)
   Genes: pldG [DDB_G0276919]
   KEGG R06623

4. R05918_c, EC 2.3.-.-
   CoA + MNXM9282 ⇌ MNXM7902 + palmitoyl-CoA  (intracellular)
   Genes: pigW [DDB_G0286111]
   KEGG R05918

5. R05919_c
   Dolichyl phosphate + MNXM9293 ⇌ Dolichyl phosphate D-mannose + MNXM9282  (intracellular)
   Genes: pigM [DDB_G0288899]
   KEGG R05919

6. R05922_c, EC 2.4.1.-
   Dolichyl phosphate D-mannose + MNXM9301 ⇌ MNXM7903 + Dolichyl phosphate  (intracellular)
   Genes: pigB [DDB_G0284435]
   KEGG R05922

7. MNXR60657_i
   sn-glycero-3-phosphoethanolamine zwitterion + MNXM7903 ⇌ MNXM13348 + 1,2-diacyl-sn-glycerol  (intracellular)
   Genes: pigF [DDB_G0284667] or pigO [DDB_G0278687]
   KEGG R08107

8. MNXR59964_i, EC 2.7.-.-
   1,2-diacyl-sn-glycerol + MNXM9300 ⇌ sn-glycero-3-phosphoethanolamine zwitterion + MNXM9293  (intracellular)
   Genes: pigN [DDB_G0279313]
   KEGG R05920

9. MNXR36237_i, EC 2.4.1.-
   Dolichyl phosphate + MNXM9301 ⇌ Dolichyl phosphate D-mannose + MNXM9300  (intracellular)
   Genes: DDB_G0280891
   KEGG R05921

Subsystem: Glycosylphosphatidylinositol(GPI)-anchor biosynthesis